Amino acid metabolism > biosynthesis > shikimate family > tryptophan > indole-3-glycerol phosphate synthase
Calamus simplicifolius, MapMan bin assignment (PLAZA 5.0)

Identifier: 4.1.5.3.4
Parent bin: Amino acid metabolism > biosynthesis > shikimate family > tryptophan

Genes assigned to this bin (2):
- CALSI_Maker00042541
- CALSI_Maker00049798
